KBase model GCF_000970205.1: Alanine, aspartate and glutamate metabolism
Organism: Methanosarcina mazei S-6
9 reactions and 13 genes.
The model file names no subsystems; reactions are grouped by the subsystem or pathway that their identifiers have in BiGG, VMH, KEGG or MetaCyc, so a group may be only a fragment of its pathway.

- H2O + NAD + 4-Oxobutanoate → NADH + Succinate + 2 H+ in the cytosol. Succinate-semialdehyde:NAD+ oxidoreductase (EC 1.2.1.16, 1.2.1.24), encoded by MSMAS_RS12595.
- ATP + L-Aspartate + Citrulline ⇌ PPi + AMP + 2 H+ + L-Argininosuccinate in the cytosol. L-Citrulline:L-aspartate ligase (AMP-forming) (EC 6.3.4.5), encoded by MSMAS_RS06855.
- L-Argininosuccinate ⇌ L-Arginine + Fumarate in the cytosol. 2-(Nomega-L-arginino)succinate arginine-lyase (fumarate-forming) (EC 4.3.2.1), encoded by argH.
- L-Alanine + Glyoxalate → Pyruvate + Glycine in the cytosol. L-Alanine:glyoxylate aminotransferase (EC 2.6.1.44), no gene assigned.
- H2O + ATP + L-Aspartate + L-Glutamine → PPi + AMP + L-Glutamate + 2 H+ + L-Asparagine in the cytosol. L-aspartate:L-glutamine amido-ligase (AMP-forming) (EC 6.3.5.4), encoded by MSMAS_RS10290 and MSMAS_RS17600.
- L-Glutamine + D-fructose-6-phosphate ⇌ L-Glutamate + D-Glucosamine phosphate in the cytosol. L-glutamine:D-fructose-6-phosphate isomerase (deaminating) (EC 2.6.1.16), encoded by glmS.
- ATP + NH3 + L-Glutamate → ADP + Phosphate + L-Glutamine + H+ in the cytosol. L-Glutamate:ammonia ligase (ADP-forming) (EC 6.3.1.2), encoded by glnA and MSMAS_RS07970.
- NADP + 2 L-Glutamate ⇌ NADPH + 2-Oxoglutarate + L-Glutamine + H+ in the cytosol. L-Glutamate:NADP+ oxidoreductase (transaminating) (EC 1.4.1.13), encoded by MSMAS_RS01780.
- 2-Oxoglutarate + L-Aspartate ⇌ L-Glutamate + Oxaloacetate in the cytosol. L-Aspartate:2-oxoglutarate aminotransferase (EC 2.6.1.1), encoded by MSMAS_RS05595 and MSMAS_RS14065 and hisC and MSMAS_RS12460.

Genes: MSMAS_RS10290, MSMAS_RS17600, argH, glmS, MSMAS_RS12595, glnA, MSMAS_RS07970, MSMAS_RS05595, MSMAS_RS14065, hisC, MSMAS_RS12460, MSMAS_RS06855, MSMAS_RS01780